A KEGG organism pathway
Organism: Streptomyces durmitorensis (Prokaryotes > Bacteria > Actinomycetota > Streptomyces)
Derived from the reference map by orthology, which does not show that the pathway is active here.

Reactions:
- cis-4-Hydroxy-D-proline => 1-Pyrroline-4-hydroxy-2-carboxylate. cis-4-Hydroxy-D-proline + Acceptor <=> 1-Pyrroline-4-hydroxy-2-carboxylate + Reduced acceptor (R11428, EC 1.5.99.-). Catalysed by D-hydroxyproline dehydrogenase subunit beta: M4V62_10485; D-hydroxyproline dehydrogenase subunit alpha: M4V62_10470.
- 1-Pyrroline-4-hydroxy-2-carboxylate => 2,5-Dioxopentanoate. 1-Pyrroline-4-hydroxy-2-carboxylate + H2O <=> 2,5-Dioxopentanoate + Ammonia (R02280, EC 3.5.4.22). Catalysed by 1-pyrroline-4-hydroxy-2-carboxylate deaminase: M4V62_10465.
- cis-4-Hydroxy-D-proline => 1-Pyrroline-4-hydroxy-2-carboxylate. cis-4-Hydroxy-D-proline + Oxygen <=> 1-Pyrroline-4-hydroxy-2-carboxylate + Hydrogen peroxide (R04221, EC 1.4.3.3). Catalysed by D-amino-acid oxidase: M4V62_07745.
- D-Arginine => D-Ornithine. D-Arginine + H2O <=> D-Ornithine + Urea (R02458, EC 3.5.3.10). Catalysed by guanidinobutyrase / D-arginase: speB (M4V62_27045).
- D-Ornithine => 5-Amino-2-oxopentanoic acid. D-Ornithine + H2O + Oxygen <=> 5-Amino-2-oxopentanoic acid + Ammonia + Hydrogen peroxide (R02457, EC 1.4.3.3). Catalysed by D-amino-acid oxidase: M4V62_07745.
- D-Arginine => 5-Guanidino-2-oxopentanoate. D-Arginine + H2O + Oxygen <=> 5-Guanidino-2-oxopentanoate + Ammonia + Hydrogen peroxide (R02923, EC 1.4.3.3). Catalysed by D-amino-acid oxidase: M4V62_07745.
- L-Arginine <=> D-Arginine (R00567, EC 5.1.1.10). Catalysed by amino-acid racemase: M4V62_25270.
- L-Alanine <=> D-Alanine (R00401, EC 5.1.1.1). Catalysed by alanine racemase: alr (M4V62_18145).
- D-Alanine => D-Alanyl-D-alanine. ATP + 2 D-Alanine <=> ADP + Orthophosphate + D-Alanyl-D-alanine (R01150, EC 6.3.2.4). Catalysed by D-alanine-D-alanine ligase: M4V62_13580.
- L-Glutamine <=> D-Glutamine (R00579, EC 5.1.1.10). Catalysed by amino-acid racemase: M4V62_25270.
- D-Glutamine => D-Glutamate. D-Glutamine + H2O <=> D-Glutamate + Ammonia (R01579, EC 3.5.1.2). Catalysed by glutaminase: glsA (M4V62_41870), M4V62_29485; phosphoribosylformylglycinamidine synthase subunit PurQ / glutaminase: purQ (M4V62_22495).
- D-Glutamate => UDP-N-acetylmuramoyl-L-alanyl-D-glutamate. ATP + UDP-N-acetylmuramoyl-L-alanine + D-Glutamate <=> ADP + Orthophosphate + UDP-N-acetylmuramoyl-L-alanyl-D-glutamate (R02783, EC 6.3.2.9). Catalysed by UDP-N-acetylmuramoylalanine--D-glutamate ligase: murD (M4V62_30675).
- L-Glutamate <=> D-Glutamate (R00260, EC 5.1.1.3). Catalysed by glutamate racemase: M4V62_37065.
- L-Serine <=> D-Serine (R00589, EC 5.1.1.10). Catalysed by amino-acid racemase: M4V62_25270.
- L-Ornithine <=> D-Ornithine (R00672, EC 5.1.1.10). Catalysed by amino-acid racemase: M4V62_25270.
- L-Cysteine <=> D-Cysteine (R00903, EC 5.1.1.10). Catalysed by amino-acid racemase: M4V62_25270.
- L-Proline <=> D-Proline (R01255, EC 5.1.1.4). Catalysed by proline racemase: M4V62_10460.
- D-Proline => 1-Pyrroline-2-carboxylate. D-Proline + Oxygen <=> 1-Pyrroline-2-carboxylate + Hydrogen peroxide (R02894, EC 1.4.3.3). Catalysed by D-amino-acid oxidase: M4V62_07745.
- LL-2,6-Diaminoheptanedioate <=> meso-2,6-Diaminoheptanedioate (R02735, EC 5.1.1.7). Catalysed by diaminopimelate epimerase: dapF (M4V62_12470).
- meso-2,6-Diaminoheptanedioate => L-Lysine. meso-2,6-Diaminoheptanedioate <=> L-Lysine + CO2 (R00451, EC 4.1.1.20). Catalysed by diaminopimelate decarboxylase: lysA (M4V62_35975), M4V62_03770, M4V62_06710, lysA (M4V62_14950), M4V62_25235.
- L-Lysine <=> D-Lysine (R00460, EC 5.1.1.10). Catalysed by amino-acid racemase: M4V62_25270.

Compounds on the reference map, across all species:
Pyruvate; L-Glutamate; 2-Oxoglutarate; Oxaloacetate; Glycine; L-Alanine; L-Lysine; L-Aspartate; L-Arginine; L-Glutamine; L-Serine; L-Methionine; L-Ornithine; L-Phenylalanine; Acetaldehyde; L-Cysteine; D-Alanine; Putrescine; L-Histidine; L-Proline; Phenylpyruvate; L-Threonine; D-Glutamate; D-Aspartate; 5-Aminopentanoate; 2,5-Dioxopentanoate; D-Ornithine; N-Acetyl-L-glutamate; LL-2,6-Diaminoheptanedioate; meso-2,6-Diaminoheptanedioate; UDP-N-acetylmuramoyl-L-alanyl-D-glutamate; D-Lysine; D-Serine; D-Proline; D-Arginine; D-Cysteine; D-Glutamine; D-Threonine; D-Methionine; D-Alanyl-D-alanine; 5-Amino-2-oxopentanoic acid; Hydroxyproline; 4-Methylthio-2-oxobutanoic acid; Bacitracin; Cadaverine; D-Lombricine; 5-Oxo-D-proline; D-Phenylalanine; N-Phospho-D-lombricine; 6-Amino-2-oxohexanoate; 2-Amino-4-oxopentanoic acid; cis-4-Hydroxy-D-proline; 1-Pyrroline-2-carboxylate; 5-Guanidino-2-oxopentanoate; 5-D-Glutamyl-D-glutamyl-peptide; (2R,4S)-2,4-Diaminopentanoate; O-D-Alanyl-poly(ribitol phosphate); 1-Pyrroline-4-hydroxy-2-carboxylate; D-Alanyl-alanyl-poly(glycerolphosphate); (2R,5S)-2,5-Diaminohexanoate; N-Acetyl-D-phenylalanine; 2-Amino-5-oxohexanoate; Linatine; 2-Oxo-4-hydroxy-5-aminovalerate; Pyrrole-2-carboxylate; D-Histidine; Staphylopine; (2S)-2-Amino-4-{[(1R)-1-carboxy-2-(1H-imidazol-4-yl)ethyl]amino}butanoate; N-Acetyl-D-glutamate

This pathway is D-Amino acid metabolism - Streptomyces durmitorensis.
KEGG pathway sdur00470
Class: Metabolism > Metabolism of other amino acids

Related pathways:
- Glycolysis / Gluconeogenesis; Citrate cycle (TCA cycle); Alanine, aspartate and glutamate metabolism; Glycine, serine and threonine metabolism; Cysteine and methionine metabolism; Lysine biosynthesis; Lysine degradation; Arginine and proline metabolism; Histidine metabolism; Phenylalanine metabolism; Peptidoglycan biosynthesis; Pyruvate metabolism
